L-alanine degradation via dehydrogenase pathway in Leifsonia tongyongensis

Class: Amino-acid degradation. Proteins placed by automatic annotation (unreviewed entries).

Sub-pathway: NH(3) and pyruvate from L-alanine
Step 1 of 1: alanine dehydrogenase (EC 1.4.1.1). Genes: ald (G3T36_16230, A0A6L9Y295)
  L-alanine + NAD(+) + H2O = pyruvate + NH4(+) + NADH + H(+) [RHEA:18405]
